Pathway: Glycosaminoglycan biosynthesis - heparan sulfate / heparin - Vidua chalybeata (village indigobird)
KEGG pathway vcha00534
Organism: Vidua chalybeata (village indigobird) (Eukaryotes > Animals > Birds > Passeriformes)
Genes are placed on KEGG's reference pathway by orthology. The organism may not use every step.
Only part of this genome's gene assignments is listed here.
Class: Metabolism > Glycan biosynthesis and metabolism

Heparan sulfate (HS) and heparin (Hep) are glycosaminoglycans with repeating disaccharide units that consist of alternating residues of alpha-D-glucosamine (GlcN) and uronic acid, the latter being either beta-D-glucuronic acid (GlcA) or alpha-L-iduronic acid (IdoA). In these sugar residues, sulfation modification may be performed at various positions. Structural studies show that Hep possesses a higher degree of sulfation than HS. The biosynthesis of HS/Hep occurs with the addition of the first GlcNAc residue by EXTL3 glycosyltransferase after completion of tetrasaccharide linkage region attached to serine residue of a core protein. The chain polymeraization is then catalyzed by EXT1 and EXT2 transferases. As the chain polymerizes, HS/Hep undergoes a series of modification reactions including N-deacetylation, N-sulfation, epimerization, and subsequently O-sulfation. As final products of biosynthesis, HS is present in the form of hepran sulfate proteoglycan (HSPG) whereas Hep exists as a sugar chain without a core protein. The proteoglycan families with HS, as well as CS (chondroitin sulfate), DS (dermatan sulfate), and KS (keratan sulfate), are composed of two main types depending on the subcellular locations: cell membrane and extracellular matrix. HS/Hep has been shown to bind to a variety of molecules, such as growth factors, chemokines, morphogens, and extracellular matrix components.

Glycosaminoglycan biosynthesis, linkage tetrasaccharide (module M00057, partly present)
(1) [Protein]-L-serine => (Xyl)1 (Ser)1. UDP-D-xylose + [Protein]-L-serine <=> UDP + G00154 (R05925, EC 2.4.2.26). Catalysed by protein xylosyltransferase: XYLT1 (128796006), XYLT2 (128797630).
(2) (Xyl)1 (Ser)1 => (Gal)1 (Xyl)1 (Ser)1. UDP-D-galactose + G00154 <=> UDP + G00155 (R05926, EC 2.4.1.133). Catalysed by xylosylprotein 4-beta-galactosyltransferase: B4GALT7 (128795645).
(3) (Gal)1 (Xyl)1 (Ser)1 => (Gal)2 (Xyl)1 (Ser)1. Reaction R05927.
(4) (Gal)2 (Xyl)1 (Ser)1 => (Gal)2 (GlcA)1 (Xyl)1 (Ser)1. Reaction R05928.

Further reactions
  (Gal)2 (GlcA)1 (GlcNAc)1 (Xyl)1 (Ser)1 => (Gal)2 (GlcA)2 (GlcNAc)1 (Xyl)1 (Ser)1. UDP-D-glucuronate + G00162 <=> UDP + G00163 (R05935, EC 2.4.1.225). Catalysed by glucuronyl/N-acetylglucosaminyl transferase EXT1: EXTL1 (128799965), EXT1 (128801514); glucuronyl/N-acetylglucosaminyl transferase EXT2: EXT2 (128789811).
  G00164 + UDP-D-glucuronate <=> G00165 + UDP (R10138, EC 2.4.1.225). Catalysed by glucuronyl/N-acetylglucosaminyl transferase EXT1: EXTL1, EXT1; glucuronyl/N-acetylglucosaminyl transferase EXT2: EXT2.
  G00165 + UDP-N-acetyl-D-glucosamine <=> G13062 + UDP (R10139, EC 2.4.1.224). Catalysed by glucuronyl/N-acetylglucosaminyl transferase EXT1: EXTL1, EXT1; glucuronyl/N-acetylglucosaminyl transferase EXT2: EXT2.

Other genes on the map
  NDST2 (128791370): heparan sulfate N-deacetylase/N-sulfotransferase NDST2 [K02577; EC 3.5.1.-, 2.8.2.8]
  128787331: heparan sulfate N-deacetylase/N-sulfotransferase NDST3 [K02578; EC 3.5.1.-, 2.8.2.8]
  HS6ST3 (128784171): heparan sulfate 6-O-sulfotransferase HS6ST3 [K08103; EC 2.8.2.-]
